L-isoleucine biosynthesis in Neptunomonas concharum

Class: Amino-acid biosynthesis. Proteins placed by automatic annotation (unreviewed entries).

Sub-pathway: 2-oxobutanoate from L-threonine
Step 1 of 1: threonine ammonia-lyase (EC 4.3.1.19). Genes: ilvA (F0U83_16175, A0A5P1RH76)
  L-threonine = 2-oxobutanoate + NH4(+) [RHEA:22108]

Sub-pathway: L-isoleucine from 2-oxobutanoate
Step 1 of 4: acetolactate synthase (EC 2.2.1.6). Genes: F0U83_15360 (A0A5P1RFD7), ilvN (F0U83_15355, A0A5P1RFE0)
  2 pyruvate + H(+) = (2S)-2-acetolactate + CO2 [RHEA:25249]
Step 2 of 4: ketol-acid reductoisomerase (NADP(+)) (EC 1.1.1.86); ketol-acid reductoisomerase [NAD(P)(+)] (EC 1.1.1.383). Genes: ilvC (F0U83_05515, A0A5P1RA93)
  (2R)-2,3-dihydroxy-3-methylbutanoate + NADP(+) = (2S)-2-acetolactate + NADPH + H(+) [RHEA:22068]
  (2R,3R)-2,3-dihydroxy-3-methylpentanoate + NADP(+) = (S)-2-ethyl-2-hydroxy-3-oxobutanoate + NADPH + H(+) [RHEA:13493]
Step 3 of 4: dihydroxy-acid dehydratase (EC 4.2.1.9). Genes: ilvD (F0U83_01240, A0A5P1R797)
  (2R,3R)-2,3-dihydroxy-3-methylpentanoate = (S)-3-methyl-2-oxopentanoate + H2O [RHEA:27694]
  (2R)-2,3-dihydroxy-3-methylbutanoate = 3-methyl-2-oxobutanoate + H2O [RHEA:24809]
Step 4 of 4: branched-chain-amino-acid transaminase (EC 2.6.1.42). Genes: F0U83_01305 (A0A5P1R834)
  L-leucine + 2-oxoglutarate = 4-methyl-2-oxopentanoate + L-glutamate [RHEA:18321]
  L-isoleucine + 2-oxoglutarate = (S)-3-methyl-2-oxopentanoate + L-glutamate [RHEA:24801]
  L-valine + 2-oxoglutarate = 3-methyl-2-oxobutanoate + L-glutamate [RHEA:24813]
